Pathway: Thiamine metabolism - Yersinia alsatica
KEGG pathway yas00730
Organism: Yersinia alsatica (Prokaryotes > Bacteria > Enterobacteria > Yersinia)
Genes are placed on KEGG's reference pathway by orthology. The organism may not use every step.
Class: Metabolism > Metabolism of cofactors and vitamins

## Thiamine biosynthesis, prokaryotes, AIR (+ DXP/tyrosine) => TMP/TPP (module M00127, complete in this genome)
1) Sulfur-carrier protein => Adenylyl-[sulfur-carrier protein]. Sulfur-carrier protein + ATP <=> Adenylyl-[sulfur-carrier protein] + Diphosphate (R07459, EC 2.7.7.73). Catalysed by sulfur carrier protein ThiS adenylyltransferase: N0H69_20425.
2) Adenylyl-[sulfur-carrier protein] => Thiocarboxy-[sulfur-carrier protein]. [Enzyme]-S-sulfanylcysteine + Adenylyl-[sulfur-carrier protein] + Reduced acceptor <=> AMP + Thiocarboxy-[sulfur-carrier protein] + [Enzyme]-cysteine + Acceptor (R07461, EC 2.8.1.4). Catalysed by tRNA uracil 4-sulfurtransferase: thiI (N0H69_19820).
3) New starting compound: L-Tyrosine => Iminoglycine. L-Tyrosine + S-Adenosyl-L-methionine + Reduced acceptor <=> Iminoglycine + 4-Cresol + 5'-Deoxyadenosine + L-Methionine + Acceptor (R10246, EC 4.1.99.19). Catalysed by 2-iminoacetate synthase: thiH (N0H69_20440).
4) 1-Deoxy-D-xylulose 5-phosphate + Iminoglycine + Thiocarboxy-[sulfur-carrier protein] => 2-[(2R,5Z)-2-Carboxy-4-methylthiazol-5(2H)-ylidene]ethyl phosphate. 1-Deoxy-D-xylulose 5-phosphate + Iminoglycine + Thiocarboxy-[sulfur-carrier protein] <=> 2-[(2R,5Z)-2-Carboxy-4-methylthiazol-5(2H)-ylidene]ethyl phosphate + Sulfur-carrier protein + 2 H2O (R10247, EC 2.8.1.10). Catalysed by thiazole synthase: N0H69_20435.
5) 2-[(2R,5Z)-2-Carboxy-4-methylthiazol-5(2H)-ylidene]ethyl phosphate => 2-(2-Carboxy-4-methylthiazol-5-yl)ethyl phosphate. Reaction R09977. No gene is listed for this step.
6) New starting compound: Aminoimidazole ribotide => 4-Amino-2-methyl-5-(phosphooxymethyl)pyrimidine. Aminoimidazole ribotide + S-Adenosyl-L-methionine <=> 4-Amino-2-methyl-5-(phosphooxymethyl)pyrimidine + 5'-Deoxyadenosine + L-Methionine + Formate + CO (R03472, EC 4.1.99.17). Catalysed by phosphomethylpyrimidine synthase: thiC (N0H69_20415).
7) 4-Amino-2-methyl-5-(phosphooxymethyl)pyrimidine => 4-Amino-5-hydroxymethyl-2-methylpyrimidine diphosphate. ATP + 4-Amino-2-methyl-5-(phosphooxymethyl)pyrimidine <=> ADP + 4-Amino-5-hydroxymethyl-2-methylpyrimidine diphosphate (R04509, EC 2.7.4.7). Catalysed by hydroxymethylpyrimidine/phosphomethylpyrimidine kinase: thiD (N0H69_08915).
8) 4-Amino-5-hydroxymethyl-2-methylpyrimidine diphosphate + 2-(2-Carboxy-4-methylthiazol-5-yl)ethyl phosphate => Thiamin monophosphate. 4-Amino-5-hydroxymethyl-2-methylpyrimidine diphosphate + 2-(2-Carboxy-4-methylthiazol-5-yl)ethyl phosphate <=> Thiamin monophosphate + Diphosphate + CO2 (R10712, EC 2.5.1.3). Catalysed by thiamine-phosphate pyrophosphorylase: thiE (N0H69_20420).
9) Thiamin monophosphate => Thiamin diphosphate. ATP + Thiamin monophosphate <=> ADP + Thiamin diphosphate (R00617, EC 2.7.4.16). Catalysed by thiamine-monophosphate kinase: thiL (N0H69_19845).

## Thiamine salvage pathway, HMP/HET => TMP (module M00899, complete in this genome)
1) 5-(2-Hydroxyethyl)-4-methylthiazole => 4-Methyl-5-(2-phosphooxyethyl)thiazole. ATP + 5-(2-Hydroxyethyl)-4-methylthiazole <=> ADP + 4-Methyl-5-(2-phosphooxyethyl)thiazole (R04448, EC 2.7.1.50). Catalysed by hydroxyethylthiazole kinase: thiM (N0H69_06695).
2) New starting compound: 4-Amino-5-hydroxymethyl-2-methylpyrimidine => 4-Amino-2-methyl-5-(phosphooxymethyl)pyrimidine. ATP + 4-Amino-5-hydroxymethyl-2-methylpyrimidine <=> ADP + 4-Amino-2-methyl-5-(phosphooxymethyl)pyrimidine (R03471, EC 2.7.1.49). Catalysed by hydroxymethylpyrimidine/phosphomethylpyrimidine kinase: thiD.
3) 4-Amino-2-methyl-5-(phosphooxymethyl)pyrimidine => 4-Amino-5-hydroxymethyl-2-methylpyrimidine diphosphate. Reaction R04509 (thiD), as in step 7 of module M00127.
4) 4-Amino-5-hydroxymethyl-2-methylpyrimidine diphosphate + 4-Methyl-5-(2-phosphooxyethyl)thiazole => Thiamin monophosphate. 4-Amino-5-hydroxymethyl-2-methylpyrimidine diphosphate + 4-Methyl-5-(2-phosphooxyethyl)thiazole <=> Diphosphate + Thiamin monophosphate (R03223, EC 2.5.1.3). Catalysed by thiamine-phosphate pyrophosphorylase: thiE.

## Further reactions
Thiamin monophosphate => Thiamine. Thiamin monophosphate + H2O <=> Thiamine + Orthophosphate (R02135, EC 3.1.3.1, 3.1.3.100). Catalysed by alkaline phosphatase: phoA (N0H69_13950); ribosome biogenesis GTPase / thiamine phosphate phosphatase: rsgA (N0H69_01960).
Thiamin diphosphate => Thiamin monophosphate. Thiamin diphosphate + H2O <=> Thiamin monophosphate + Orthophosphate (R00615, EC 3.6.1.-). Catalysed by ribosome biogenesis GTPase / thiamine phosphate phosphatase: rsgA.
Thiamin diphosphate => Thiamin triphosphate. Thiamin diphosphate + ADP <=> Thiamin triphosphate + AMP (R11319, EC 2.7.4.3). Catalysed by adenylate kinase: adk (N0H69_19465).
Thiamine => Thiamin monophosphate. ATP + Thiamine <=> ADP + Thiamin monophosphate (R02134, EC 2.7.1.89). Catalysed by thiamine kinase: thiK (N0H69_11960).
D-Glyceraldehyde 3-phosphate + Pyruvate => 1-Deoxy-D-xylulose 5-phosphate. Pyruvate + D-Glyceraldehyde 3-phosphate <=> 1-Deoxy-D-xylulose 5-phosphate + CO2 (R05636, EC 2.2.1.7). Catalysed by 1-deoxy-D-xylulose-5-phosphate synthase: dxs (N0H69_19835).
[Enzyme]-cysteine + L-Cysteine => [Enzyme]-S-sulfanylcysteine. [Enzyme]-cysteine + L-Cysteine <=> [Enzyme]-S-sulfanylcysteine + L-Alanine (R07460, EC 2.8.1.7). Catalysed by cysteine desulfurase: N0H69_08745.

## Modules complete in this genome
Thiamine biosynthesis, prokaryotes, AIR (+ DXP/tyrosine) => TMP/TPP (M00127)
Thiamine salvage pathway, HMP/HET => TMP (M00899)
